Type III secretion system in Aequorivita sublithincola DSM 14238

Genome GCF_000265385.1 (Bacteroidota); 1 of 37 orthologous groups present.

- MltE, Lytic murein transglycosylase or regulatory protein (may contain LysM/invasin domain), includes type III secretion system proteins IagB/IpgF/YsaH (COG0741): AEQSU_RS14910 (WP_014783701.1, 306 aa)
Not found in this genome: FlgN (COG3418), LcrH (COG6021), LcrQ (COG6030), SctA (COG6009), SctB (COG6010), SctD (COG6011), SctE (COG5613), SctF (COG6012), SctG (COG3126), SctI (COG6013), SctJ (COG4669), SctK (COG6014), SctL (COG1317), SctN (COG1157), SctO (COG6015), SctP (COG6016), SctQ (COG1886), SctR (COG4790), SctS (COG4794), SctT (COG4791), SctU (COG4792), SctV (COG4789), SctW (COG6017), SycN (COG6023), TyeA (COG6024), YlqH (COG2257), YopE (COG6025), YopH (COG5599), YopM (COG4886), YopP (COG6026), YopR (COG6028), YopT (COG6029), YscB (COG6020), YscE (COG6019), YscG (COG6018), YscX (COG6022)
